A KEGG organism pathway
Organism: Peromyscus maniculatus bairdii (prairie deer mouse) (Eukaryotes > Animals > Mammals > Rodents)
Derived from the reference map by orthology, which does not show that the pathway is active here.
Only part of this genome's gene assignments is listed here.

Interactions and regulation (reference wiring, genes placed by orthology):
- Key: -> activation, -| inhibition, => induced expression, =| repressed expression, --- binding, -+- dissociation, ..> indirect effect, -/- lost interaction, ... state change.
- Sec13/Sec31a/Sec31b --- Sec24c group (Sec24c, Sec24a, Sec24d, Sec24b); Sar1b/Sar1a
- Preb -> Sar1b/Sar1a
- Ero1a -> P4hb group (P4hb, Pdia4, Pdia6, Erp29, Txndc5)
- Bcap31 --- the complex of Ssr1/Ssr2/Ssr4 + Sec61a2 group (Sec61a2, Sec61a1, Sec61b, Sec61g)
- Svip -| Ubxn4 group (Ubxn4, Ubxn1, Ubxn6, Ubxn8, Nsfl1c); Nploc4
- Svip --- Vcp
- Ubxn4 group --- Vcp
- Nploc4 --- Vcp; Ufd1
- Eif2ak3 phosphorylates Eif2s1
- Eif2ak3 -> Nfe2l2
- Eif2s1 -> Atf4
- Atf4 -> Ddit3
- Ddit3 -| Bcl2
- Nfe2l2 -> Ddit3
- Wfs1 -| Atf6/Atf6b
- Atf6/Atf6b -> Ddit3
- Ern1 -> Traf2; Xbp1
- Traf2 -> Map3k5
- Map3k5 -> Map2k7
- Map2k7 -> Mapk8/Mapk9/Mapk10
- Xbp1 -> Ddit3
- Bcl2 -| Bax/Bak1
- Bax/Bak1 -> Capn1/Capn2
- Capn1/Capn2 -> 102928525 [CASP12]

Genes:
- Ost4 (102928680): dolichyl-diphosphooligosaccharide---protein glycosyltransferase subunit 4 [K00730]
- 143272133: dolichyl-diphosphooligosaccharide---protein glycosyltransferase subunit 4 [K00730]
- Mogs (102907604): mannosyl-oligosaccharide glucosidase [K01228; EC 3.2.1.106]
- Man1a1 (102912606): mannosyl-oligosaccharide alpha-1,2-mannosidase [K01230; EC 3.2.1.113]
- Man1c1 (102915959): mannosyl-oligosaccharide alpha-1,2-mannosidase [K01230; EC 3.2.1.113]
- Man1a2 (102917574): mannosyl-oligosaccharide alpha-1,2-mannosidase [K01230; EC 3.2.1.113]
- Capn1 (102919100): calpain-1 [K01367; EC 3.4.22.52]
- Bax (102925506): apoptosis regulator BAX [K02159]
- Bcl2 (102924085): apoptosis regulator Bcl-2 [K02161]
- Skp1 (102906558): (RefSeq) S-phase kinase-associated protein 1 [K03094]
- Traf2 (102924448): TNF receptor-associated factor 2 [K03173; EC 2.3.2.27]
- Eif2s1 (102916151): translation initiation factor 2 subunit 1 [K03237]
- Cul1 (102914112): cullin 1 [K03347]
- Capn2 (102903448): calpain-2 [K03853; EC 3.4.22.53]
- Rbx1 (102907015): E3 ubiquitin-protein ligase RBX1 [K03868; EC 2.3.2.32]
- Atf4 (102903203): cyclic AMP-dependent transcription factor ATF-4 [K04374]
- Map3k5 (102910028): (RefSeq) mitogen-activated protein kinase kinase kinase 5 [K04426; EC 2.7.11.25]
- Map2k7 (102914781): (RefSeq) dual specificity mitogen-activated protein kinase kinase 7 isoform X2 [K04431; EC 2.7.12.2]
- Mapk8 (102908318): (RefSeq) mitogen-activated protein kinase 8 isoform X1 [K04440; EC 2.7.11.24]
- Mapk9 (102909110): (RefSeq) mitogen-activated protein kinase 9 isoform X1 [K04440; EC 2.7.11.24]
- Mapk10 (102917009): (RefSeq) mitogen-activated protein kinase 10 isoform X2 [K04440; EC 2.7.11.24]
- Ddit3 (102925134): DNA damage-inducible transcript 3 [K04452]
- Ubqln3 (102907842): ubiquilin [K04523]
- Ubqln2 (102924403): ubiquilin [K04523]
- Ubqln1 (102925560): ubiquilin [K04523]
- Ubqln4 (102928392): ubiquilin [K04523]
- Ube2j2 (102920368): ubiquitin-conjugating enzyme E2 J2 [K04554; EC 2.3.2.23]
- Ube2g2 (102906954): ubiquitin-conjugating enzyme E2 G2 [K04555; EC 2.3.2.23]
- Prkn (102903079): parkin [K04556; EC 2.3.2.31]
- Ssr4 (102903974): translocon-associated protein subunit delta [K04571]
- 102928525: caspase 12 [K04741; EC 3.4.22.-]
- Ganab (102907299): mannosyl-oligosaccharide alpha-1,3-glucosidase [K05546; EC 3.2.1.207]
- Nfe2l2 (102916259): nuclear factor erythroid 2-related factor 2 [K05638]
- Ube2d2 (102904066): ubiquitin-conjugating enzyme E2 D [K06689; EC 2.3.2.23]
- 102906754: ubiquitin-conjugating enzyme E2 D [K06689; EC 2.3.2.23]
- 102911202: ubiquitin-conjugating enzyme E2 D [K06689; EC 2.3.2.23]
- Ube2d1 (102918566): ubiquitin-conjugating enzyme E2 D [K06689; EC 2.3.2.23]
- 102922622: ubiquitin-conjugating enzyme E2 D [K06689; EC 2.3.2.23]
- Ube2d3 (102923352): ubiquitin-conjugating enzyme E2 D [K06689; EC 2.3.2.23]
- Stt3a (102905317): dolichyl-diphosphooligosaccharide---protein glycosyltransferase [K07151; EC 2.4.99.18]
- Stt3b (102921481): dolichyl-diphosphooligosaccharide---protein glycosyltransferase [K07151; EC 2.4.99.18]
- Sec61g (102923659): protein transport protein SEC61 subunit gamma and related proteins [K07342]
- Mbtps2 (102907088): S2P endopeptidase [K07765; EC 3.4.24.85]
- Sar1b (102908281): GTP-binding protein SAR1 [K07953; EC 3.6.5.-]
- Sar1a (102922210): GTP-binding protein SAR1 [K07953; EC 3.6.5.-]
- Pdia3 (102910422): protein disulfide-isomerase A3 [K08056; EC 5.3.4.1]
- Calr (102904213): calreticulin [K08057]
- 102920093: calreticulin [K08057]
- Mbtps1 (102904166): membrane-bound transcription factor site-1 protease [K08653; EC 3.4.21.112]
- Ern1 (102922509): (RefSeq) serine\/threonine-protein kinase\/endoribonuclease IRE1 [K08852; EC 2.7.11.1, 3.1.26.-]
- Eif2ak3 (102904928): (RefSeq) eukaryotic translation initiation factor 2-alpha kinase 3 [K08860; EC 2.7.11.1]
- Xbp1 (102922434): X box-binding protein 1 [K09027]
- Atf6b (102908850): cyclic AMP-dependent transcription factor ATF-6 beta [K09049]
- Atf6 (102914296): cyclic AMP-dependent transcription factor ATF-6 alpha [K09054]
- Sec61b (102917709): protein transport protein SEC61 subunit beta [K09481]
- Hyou1 (102914897): hypoxia up-regulated 1 [K09486]
- Hsp90b1 (102919096): heat shock protein 90kDa beta [K09487]
- Hspa5 (102915709): endoplasmic reticulum chaperone BiP [K09490; EC 5.6.1.10]
- 102904132: DnaJ homolog subfamily A member 1 [K09502]
- Dnaja1 (102918854): DnaJ homolog subfamily A member 1 [K09502]
- Dnaja2 (102916986): DnaJ homolog subfamily A member 2 [K09503]
- Dnajb1 (102928977): DnaJ homolog subfamily B member 1 [K09507]
- Dnajb2 (102927974): DnaJ homolog subfamily B member 2 [K09508]
- Dnajb11 (102913725): DnaJ homolog subfamily B member 11 [K09517]
- Dnajb12 (102913141): DnaJ homolog subfamily B member 12 [K09518]
- Dnajc1 (102916819): DnaJ homolog subfamily C member 1 [K09521]
- Dnajc3 (102910556): DnaJ homolog subfamily C member 3 [K09523]
- Dnajc5b (102903774): DnaJ homolog subfamily C member 5 [K09525]
- Dnajc5 (102920689): DnaJ homolog subfamily C member 5 [K09525]
- Dnajc10 (102917628): DnaJ homolog subfamily C member 10 [K09530; EC 1.8.4.-]
- Sec63 (102904252): translocation protein SEC63 [K09540]
- Cryaa (102904496): crystallin, alpha A [K09541]
- Cryab (102906459): crystallin, alpha B [K09542]
- Bag1 (102920292): BCL2-associated athanogene 1 [K09555]
- Bag2 (107399512): BCL2-associated athanogene 2 [K09556]
- Stub1 (102920817): STIP1 homology and U-box containing protein 1 [K09561; EC 2.3.2.27]
- Hspbp1 (102912509): hsp70-interacting protein [K09562]
- P4hb (102917354): protein disulfide-isomerase A1 [K09580; EC 5.3.4.1]
- Pdia4 (102909461): protein disulfide-isomerase A4 [K09582; EC 5.3.4.1]
- Pdia6 (102906901): protein disulfide-isomerase A6 [K09584; EC 5.3.4.1]
- Erp29 (102924065): endoplasmic reticulum protein 29 [K09586]
- Lman1 (102905202): lectin, mannose-binding 1 [K10080]
- Lman1l (102909127): lectin, mannose-binding 1-like [K10081]
- Lman2 (102909060): lectin, mannose-binding 2 [K10082]
- Edem1 (102904365): ER degradation enhancer, mannosidase alpha-like 1 [K10084]
- Edem2 (102916657): ER degradation enhancer, mannosidase alpha-like 2 [K10085]
- Edem3 (102917439): ER degradation enhancer, mannosidase alpha-like 3 [K10086]
- Os9 (102903160): protein OS-9 [K10088]
- Fbxo2 (102907370): F-box protein 2 [K10099]
- Fbxo6 (102906130): F-box protein 6 [K10100]
- Ube2g1 (102921807): ubiquitin-conjugating enzyme E2 G1 [K10575; EC 2.3.2.23]
- Ube2j1 (102923161): ubiquitin-conjugating enzyme E2 J1 [K10578; EC 2.3.2.23]
- Ube4b (102903580): ubiquitin conjugation factor E4 B [K10597; EC 2.3.2.27]
- Syvn1 (102920538): E3 ubiquitin-protein ligase synoviolin [K10601; EC 2.3.2.27]
- Amfr (102909306): E3 ubiquitin-protein ligase AMFR [K10636; EC 2.3.2.36]
- Marchf6 (102914441): E3 ubiquitin-protein ligase MARCH6 [K10661; EC 2.3.2.27]
- Rnf185 (102906260): E3 ubiquitin-protein ligase RNF5/185 [K10666; EC 2.3.2.27]
- Rnf5 (102907098): E3 ubiquitin-protein ligase RNF5/185 [K10666; EC 2.3.2.27]
- Rad23a (102904535): UV excision repair protein RAD23 [K10839]
- Rad23b (102904578): UV excision repair protein RAD23 [K10839]
- Ero1a (102923582): ERO1-like protein alpha [K10950; EC 1.8.4.-]
- Sec61a2 (102923372): protein transport protein SEC61 subunit alpha [K10956]
- Sec61a1 (102923994): protein transport protein SEC61 subunit alpha [K10956]
- Derl1 (102912921): Derlin-1 [K11519]
- Uggt2 (102910859): UDP-glucose:glycoprotein glucosyltransferase [K11718; EC 2.4.1.-]
- Uggt1 (102924258): UDP-glucose:glycoprotein glucosyltransferase [K11718; EC 2.4.1.-]
- Atxn3 (102928355): ataxin-3 [K11863; EC 3.4.22.-]
- Sec62 (102913757): translocation protein SEC62 [K12275]
- Rpn1 (102929001): dolichyl-diphosphooligosaccharide---protein glycosyltransferase subunit 1 (ribophorin I) [K12666]
- Rpn2 (102910787): dolichyl-diphosphooligosaccharide---protein glycosyltransferase subunit 2 (ribophorin II) [K12667]
- Dad1 (102917572): dolichyl-diphosphooligosaccharide---protein glycosyltransferase subunit DAD1/OST2 [K12668]
- Ddost (102904960): dolichyl-diphosphooligosaccharide---protein glycosyltransferase subunit DDOST/WBP1 [K12670]
- Ssr1 (102914902): translocon-associated protein subunit alpha [K13249]
- Ssr2 (102927801): translocon-associated protein subunit beta [K13250]
- Vcp (102911420): transitional endoplasmic reticulum ATPase [K13525]
- Yod1 (102914194): ubiquitin thioesterase OTU1 [K13719; EC 3.1.2.-]
- Txndc5 (102920065): thioredoxin domain-containing protein 5 [K13984; EC 5.3.4.1]
- Derl2 (102903063): Derlin-2/3 [K13989]
- Derl3 (102904841): Derlin-2/3 [K13989]
- Ckap4 (102924350): cytoskeleton-associated protein 4 [K13999]
- Rrbp1 (102905699): ribosome-binding protein 1 [K14000]
- Sil1 (102921431): nucleotide exchange factor SIL1 [K14001]
- Preb (102927289): prolactin regulatory element-binding protein [K14003]
- Sec13 (102925653): protein transport protein SEC13 [K14004]
- Sec31a (102909157): protein transport protein SEC31 [K14005]
- Sec31b (102917175): protein transport protein SEC31 [K14005]
- Sec24c (102904878): protein transport protein SEC24 [K14007]
- Sec24a (102908601): protein transport protein SEC24 [K14007]
- Sec24d (102915417): protein transport protein SEC24 [K14007]
- Sec24b (102925114): protein transport protein SEC24 [K14007]
- Erlec1 (102926483): endoplasmic reticulum lectin 1 [K14008]
- Bcap31 (102905104): B-cell receptor-associated protein 31 [K14009]
- Tram1l1 (102923696): translocating chain-associated membrane protein 1 [K14010]
- Tram1 (102924091): translocating chain-associated membrane protein 1 [K14010]
- Ubxn6 (102928830): UBX domain-containing protein 6 [K14011]
- Nsfl1c (102905295): UBX domain-containing protein 1 [K14012]
- Svip (102915502): small VCP/p97-interacting protein [K14014]
- Nploc4 (102920864): nuclear protein localization protein 4 [K14015]
- Ufd1 (102921303): ubiquitin fusion degradation protein 1 [K14016]
- Plaa (102926173): phospholipase A-2-activating protein [K14018]
- Wfs1 (102904467): wolfamin [K14020]
- Bak1 (102913383): Bcl-2 homologous antagonist/killer [K14021]
- Selenos (102919358): selenoprotein S [K14025]
- Sel1l (102915912): SEL1 protein [K14026]
- Sel1l2 (102927338): SEL1 protein [K14026]
- Herpud1 (102913421): homocysteine-responsive endoplasmic reticulum-resident ubiquitin-like domain member 1 protein [K14027]
- Magt1 (102903054): dolichyl-diphosphooligosaccharide---protein glycosyltransferase subunit MAGT1/TUSC3 [K19478]
- Tusc3 (102909452): dolichyl-diphosphooligosaccharide---protein glycosyltransferase subunit MAGT1/TUSC3 [K19478]
- Man1b1 (102903613): endoplasmic reticulum Man9GlcNAc2 1,2-alpha-mannosidase [K23741; EC 3.2.1.209]
- Ubxn4 (102904215): UBX domain-containing protein 1/4 [K24348]
- Ubxn1 (102906071): UBX domain-containing protein 1/4 [K24348]
- Ubxn8 (102928986): UBX domain-containing protein 8 [K24351]
- Ostc (102906862): oligosaccharyltransferase complex subunit OSTC [K26501]
- Tmem258 (102926575): transmembrane protein 258 [K26502]

Name of this pathway: Protein processing in endoplasmic reticulum - Peromyscus maniculatus bairdii (prairie deer mouse)
KEGG pathway pmav04141
Class: Genetic Information Processing > Folding, sorting and degradation

The endoplasmic reticulum (ER) is a subcellular organelle where proteins are folded with the help of lumenal chaperones. Newly synthesized peptides enter the ER via the sec61 pore and are glycosylated. Correctly folded proteins are packaged into transport vesicles that shuttle them to the Golgi complex. Misfolded proteins are retained within the ER lumen in complex with molecular chaperones. Proteins that are terminally misfolded bind to BiP and are directed toward degradation through the proteasome in a process called ER-associated degradation (ERAD). Accumulation of misfolded proteins in the ER causes ER stress and activates a signaling pathway called the unfolded protein response (UPR). In certain severe situations, however, the protective mechanisms activated by the UPR are not sufficient to restore normal ER function and cells die by apoptosis.
